2-carboxy-1,4-naphthoquinol biosynthesis

Organism: Dokdonia sp. MED134
Source: GCF_000152925Cyc (gene list; steps from MetaCyc) (computationally predicted pathway/genome database)

Reaction steps:
1. chorismate => isochorismate (EC 5.4.4.2; ISOCHORSYN-RXN)
2. H+ + isochorismate + 2-oxoglutarate => (1R,2S,5S,6S)-2-succinyl-5-enolpyruvyl-6-hydroxycyclohex-3-ene-1-carboxylate + CO2 (EC 2.2.1.9; 2.5.1.64-RXN)
3. (1R,2S,5S,6S)-2-succinyl-5-enolpyruvyl-6-hydroxycyclohex-3-ene-1-carboxylate => (1R,6R)-6-hydroxy-2-succinylcyclohexa-2,4-diene-1-carboxylate + pyruvate (EC 4.2.99.20; RXN-9310)
4. (1R,6R)-6-hydroxy-2-succinylcyclohexa-2,4-diene-1-carboxylate => 2-succinylbenzoate + H2O (EC 4.2.1.113; O-SUCCINYLBENZOATE-COA-SYN-RXN)
5. 2-succinylbenzoate + coenzyme A + ATP => 4-(2'-carboxyphenyl)-4-oxobutyryl-CoA + AMP + diphosphate (EC 6.2.1.26; O-SUCCINYLBENZOATE-COA-LIG-RXN)
6. H+ + 4-(2'-carboxyphenyl)-4-oxobutyryl-CoA => 1,4-dihydroxy-2-naphthoyl-CoA + H2O (EC 4.1.3.36; NAPHTHOATE-SYN-RXN)
7. 1,4-dihydroxy-2-naphthoyl-CoA + H2O => H+ + 1,4-dihydroxy-2-naphthoate + coenzyme A (EC 3.1.2.28; RXN-9311)

Genes (5): MED134_RS04525, MED134_RS04535, MED134_RS13755, MED134_RS13760, MED134_RS13780

Identifier: PWY-5837
Pathway class: 1,4-Dihydroxy-2-Naphthoate Biosynthesis
Part of: superpathway of chorismate metabolism; superpathway of menaquinol-8 biosynthesis I; superpathway of menaquinol-7 biosynthesis; superpathway of menaquinol-9 biosynthesis; superpathway of menaquinol-6 biosynthesis; superpathway of demethylmenaquinol-6 biosynthesis I; superpathway of demethylmenaquinol-8 biosynthesis I; superpathway of demethylmenaquinol-9 biosynthesis; superpathway of phylloquinol biosynthesis; superpathway of menaquinol-10 biosynthesis; superpathway of menaquinol-11 biosynthesis; superpathway of menaquinol-12 biosynthesis; superpathway of menaquinol-13 biosynthesis
Linked pathways: 1,4-dihydroxy-2-naphthoate -> demethylmenaquinol-8 biosynthesis I
Expected taxonomic range: Viridiplantae; Bacteria
Key reactions: o-succinylbenzoate-CoA ligase
References: PMID 7022156, 7262311, 11157962

Summary (from the reference record of this pathway):
1,4-dihydroxy-2-naphthoate is a branch point metabolite leading to the biosynthesis of menaquinone (vitamin K2, in bacteria), phylloquinone (vitamin K1 in plants), and many plant pigments, including some two-ring naphthoquinones (such as lawsone and juglone) and the three-ring anthraquinones (such as alizarin and munjistin). These pigments are mostly found in Rubiaceae, where at least some of them are phytoalexins involved in plant defense. Many of these pigments were used as dyes since the early human history.

The benzenoid ring (or A ring) of 1,4-dihydroxy-2-naphthoate is derived from chorismate, derived via the shikimate pathway. The quinone ring (or B ring) is formed by addition of 2-oxoglutarate.
